Organism: Sulfuritortus calidifontis J1A, genome GCF_003967275.1 (Betaproteobacteria); 3 of 4 orthologous groups of one pathway present.

- ProB, Glutamate 5-kinase (COG0263; EC 2.7.2.11): EL388_RS10060 (WP_126463117.1, 373 aa)
  L-glutamate + ATP = L-glutamyl 5-phosphate + ADP
- ProA, Gamma-glutamyl phosphate reductase (COG0014; EC 1.2.1.41): EL388_RS01010 (WP_126458320.1, 418 aa)
  L-glutamate 5-semialdehyde + phosphate + NADP(+) = L-glutamyl 5-phosphate + NADPH + H(+)
- ProC, Pyrroline-5-carboxylate reductase (COG0345; EC 1.5.1.2): EL388_RS13040 (WP_126463818.1, 270 aa)
  (1) L-proline + NAD(+) = (S)-1-pyrroline-5-carboxylate + NADH + 2 H(+). (2) L-proline + NADP(+) = (S)-1-pyrroline-5-carboxylate + NADPH + 2 H(+)
Not found in this genome: OCDMu (COG2423)

Pathway or system: Proline biosynthesis.
